AMP biosynthesis via salvage pathway in Penicillium flavigenum

Class: Purine metabolism. Proteins placed by automatic annotation (unreviewed entries).

Sub-pathway: AMP from adenine
Step 1 of 1: adenine phosphoribosyltransferase (EC 2.4.2.7). Genes: PENFLA_c006G01859 (A0A1V6TNC1)
  AMP + diphosphate = 5-phospho-alpha-D-ribose 1-diphosphate + adenine [RHEA:16609]

Sub-pathway: AMP from adenosine
Step 1 of 1: adenosine kinase (EC 2.7.1.20). Genes: PENFLA_c009G06412 (A0A1V6TFK7)
  adenosine + ATP = AMP + ADP + H(+) [RHEA:20824]
